Pathway: Mannose type O-glycan biosynthesis - Cellulosilyticum sp. WCF-2
KEGG pathway cew00515
Organism: Cellulosilyticum sp. WCF-2 (Prokaryotes > Bacteria > Clostridia > Cellulosilyticum)
Projected from a reference pathway through KEGG orthologs, so not all of it need apply to this organism.
Class: Metabolism > Glycan biosynthesis and metabolism

## Reactions
* Dolichyl phosphate D-mannose + [Protein]-L-serine => (Man)1 (Ser/Thr)1. Dolichyl phosphate D-mannose + [Protein]-L-serine <=> Dolichyl phosphate + G13027 (R07620, EC 2.4.1.109). Catalysed by dolichyl-phosphate-mannose-protein mannosyltransferase: EKH84_06515.
